Pathway: Amino sugar and nucleotide sugar metabolism - Urechidicola croceus
KEGG pathway lul00520
Organism: Urechidicola croceus (Prokaryotes > Bacteria > Bacteroidota > Urechidicola)
Derived from the reference map by orthology, which does not show that the pathway is active here.
Only part of this genome's gene assignments is listed here.
Class: Metabolism > Glycan biosynthesis and metabolism

GDP-Man biosynthesis, Fru-6P => GDP-Man (module M01000, complete in this genome):
1) D-Fructose 6-phosphate <=> D-Mannose 6-phosphate. D-Mannose 6-phosphate <=> D-Fructose 6-phosphate (R00772, EC 5.3.1.8). Catalysed by mannose-6-phosphate isomerase: LPB138_04160.
2) D-Mannose 6-phosphate <=> D-Mannose 1-phosphate (R01818, EC 5.4.2.8). Catalysed by phosphomannomutase: LPB138_03985.
3) D-Mannose 1-phosphate <=> GDP-mannose. GTP + D-Mannose 1-phosphate <=> Diphosphate + GDP-mannose (R00885, EC 2.7.7.13). Catalysed by mannose-1-phosphate guanylyltransferase: LPB138_06240.

UDP-GlcA/GalA biosynthesis, UDP-Glc => UDP-GlcA => UDP-GalA (module M00999, complete in this genome):
1) UDP-glucose => UDP-glucuronate. UDP-glucose + H2O + 2 NAD+ <=> UDP-glucuronate + 2 NADH + 2 H+ (R00286, EC 1.1.1.22). Catalysed by UDPglucose 6-dehydrogenase: LPB138_05175.
2) UDP-glucuronate <=> UDP-D-galacturonate (R01385, EC 5.1.3.6). Catalysed by UDP-glucuronate 4-epimerase: LPB138_01830.

UDP-Glc biosynthesis, Glc => UDP-Glc (module M00549, partly present):
1) alpha-D-Glucose => alpha-D-Glucose 6-phosphate. ATP + alpha-D-Glucose <=> ADP + alpha-D-Glucose 6-phosphate (R01786, EC 2.7.1.2). Catalysed by glucokinase: LPB138_08385. Alternatively: Polyphosphate + alpha-D-Glucose <=> Polyphosphate + alpha-D-Glucose 6-phosphate (R02189, EC 2.7.1.63). Catalysed by polyphosphate glucokinase: LPB138_02105.
2) alpha-D-Glucose 6-phosphate <=> D-Glucose 1-phosphate. D-Glucose 1-phosphate <=> alpha-D-Glucose 6-phosphate (R00959, EC 5.4.2.2). Catalysed by phosphoglucomutase: LPB138_00365.
3) D-Glucose 1-phosphate <=> UDP-glucose. Reaction R00289.

Further reactions:
* D-Fructose 6-phosphate => D-Glucosamine 6-phosphate. L-Glutamine + D-Fructose 6-phosphate <=> L-Glutamate + D-Glucosamine 6-phosphate (R00768, EC 2.6.1.16). Catalysed by glutamine---fructose-6-phosphate transaminase (isomerizing): LPB138_10165.
* UDP-glucose <=> UDP-alpha-D-galactose (R00291, EC 5.1.3.2). Catalysed by UDP-glucose 4-epimerase: LPB138_10995, LPB138_11005, LPB138_13300.
* alpha-D-Glucose 6-phosphate <=> beta-D-Fructose 6-phosphate (R02740, EC 5.3.1.9). Catalysed by glucose-6-phosphate isomerase: LPB138_12040.
* alpha-D-Glucose 6-phosphate <=> D-Fructose 6-phosphate (R13199, EC 5.3.1.9). Catalysed by glucose-6-phosphate isomerase: LPB138_12040.
* D-Glucose 1-phosphate => dTDP-glucose. dTTP + D-Glucose 1-phosphate <=> Diphosphate + dTDP-glucose (R02328, EC 2.7.7.24). Catalysed by glucose-1-phosphate thymidylyltransferase: LPB138_10880, LPB138_11070.
* UDP-glucose => UDP-6-sulfoquinovose. UDP-glucose + Sulfite <=> UDP-6-sulfoquinovose + H2O (R05775, EC 3.13.1.1). Catalysed by UDP-sulfoquinovose synthase: LPB138_11000.

Modules complete in this genome:
* UDP-GlcA/GalA biosynthesis, UDP-Glc => UDP-GlcA => UDP-GalA (M00999)
* GDP-Man biosynthesis, Fru-6P => GDP-Man (M01000)
